One subsystem of EMBL GEMs Perlucidibaca aquatica BK296, a genome-scale metabolic model of Perlucidibaca aquatica BK296: 12 reactions and 7 genes.
The model file names no subsystems; reactions are grouped by the subsystem or pathway that their identifiers have in BiGG, VMH, KEGG or MetaCyc, so a group may be only a fragment of its pathway.

- H2O + Two linked disacharide pentapeptide and tripeptide murein units (uncrosslinked, middle of chain) → D-Alanine + Two linked disacharide tetrapeptide and tripeptide murein units (uncrosslinked, middle of chain) in the periplasm. Murein D,D-carboxypeptidase (murein5p3p) (periplasm) (EC 3.4.16.4), encoded by WP_068860498.1.
- H2O + Two linked disacharide tetrapeptide and tripeptide murein units (uncrosslinked, middle of chain) → D-Alanine + Two linked disacharide tripeptide murein units (uncrosslinked, middle of chain) in the periplasm. Murein L,D-carboxypeptidase (murein4p3p) (periplasm) (EC 3.4.17.13), no gene assigned.
- 2 Undecaprenyl-diphospho-N-acetylmuramoyl-(N-acetylglucosamine)-L-ala-D-glu-meso-2,6-diaminopimeloyl-D-ala-D-ala [cytosol] → 2 H+ [cytosol] + 2 Undecaprenyl diphosphate [cytosol] + Two linked disacharide pentapeptide murein units (uncrosslinked, middle of chain) [periplasm]. Murein polymerizing transglycosylase, encoded by WP_068857414.1 or WP_068857490.1 or WP_068858071.1 or (WP_068857414.1 and WP_068861014.1) or (WP_068858071.1 and WP_068861014.1).
- Two linked disacharide pentapeptide murein units (uncrosslinked, middle of chain) → D-Alanine + Two disacharide linked murein units, pentapeptide crosslinked tetrapeptide (A2pm->D-ala) (middle of chain) in the periplasm. Murein crosslinking transpeptidase 1A:(A2pm->D-ala) (periplasm), encoded by WP_068857414.1 or WP_068858071.1 or WP_068858193.1 or WP_068860479.1.
- H2O + Two disacharide linked murein units, pentapeptide crosslinked tetrapeptide (A2pm->D-ala) (middle of chain) → D-Alanine + Two disacharide linked murein units, tetrapeptide corsslinked tetrapeptide (A2pm->D-ala) (middle of chain) in the periplasm. Murein D,D-carboxypeptidase (murein5px4p) (periplasm) (EC 3.4.16.4), encoded by WP_068860498.1.
- Two linked disacharide pentapeptide murein units (uncrosslinked, middle of chain) → D-Alanyl-D-alanine + Two disacharide linked murein units, pentapeptide corsslinked tripeptide (A2pm->A2pm) (middle of chain) in the periplasm. Murein crosslinking transpeptidase 1B:(A2pm->A2pm) (periplasm), encoded by WP_068857414.1 or WP_068858071.1.
- H2O + Two linked disacharide pentapeptide murein units (uncrosslinked, middle of chain) → D-Alanine + Two linked disacharide pentapeptide and tetrapeptide murein units (uncrosslinked, middle of chain) in the periplasm. Murein D,D-carboxypeptidase (murein5p5p) (periplasm) (EC 3.4.16.4), encoded by WP_068860498.1.
- H2O + Two linked disacharide pentapeptide and tetrapeptide murein units (uncrosslinked, middle of chain) → D-Alanine + Two linked disacharide tetrapeptide murein units (uncrosslinked, middle of chain) in the periplasm. Murein D,D-carboxypeptidase (murein5p4p) (periplasm) (EC 3.4.16.4), encoded by WP_068860498.1.
- H2O + Two linked disacharide tetrapeptide murein units (uncrosslinked, middle of chain) → D-Alanine + Two linked disacharide tetrapeptide and tripeptide murein units (uncrosslinked, middle of chain) in the periplasm. Murein L,D-carboxypeptidase (murein4p4p) (periplasm) (EC 3.4.17.13), no gene assigned.
- Undecaprenyl-diphospho-N-acetylmuramoyl-(N-acetylglucosamine)-L-ala-D-glu-meso-2,6-diaminopimeloyl-D-ala-D-ala [cytosol] + Two linked disacharide pentapeptide murein units (uncrosslinked, middle of chain) [periplasm] → H+ [cytosol] + Undecaprenyl diphosphate [cytosol] + Three linked disacharide pentapeptide murein units (uncrosslinked, middle of chain) [periplasm]. Murein polymerizing transglycosylase 2 (three linked units), encoded by WP_068857414.1 or WP_068857490.1 or WP_068858071.1 or (WP_068857414.1 and WP_068861014.1) or (WP_068858071.1 and WP_068861014.1).
- Three linked disacharide pentapeptide murein units (uncrosslinked, middle of chain) → 2 D-Alanine + Three disacharide linked murein units (pentapeptide crosslinked tetrapeptide (A2pm->D-ala) tetrapeptide corsslinked tetrapeptide (A2pm->D-ala)) (middle of chain) in the periplasm. Murein crosslinking transpeptidase 1A:(A2pm->D-ala) (periplasm), encoded by WP_068857414.1 or WP_068858071.1 or WP_068858193.1 or WP_068860479.1.
- H2O + Three disacharide linked murein units (pentapeptide crosslinked tetrapeptide (A2pm->D-ala) tetrapeptide corsslinked tetrapeptide (A2pm->D-ala)) (middle of chain) → D-Alanine + Three disacharide linked murein units (tetrapeptide crosslinked tetrapeptide (A2pm->D-ala) & tetrapeptide corsslinked tetrapeptide (A2pm->D-ala)) (middle of chain) in the periplasm. Murein D,D-carboxypeptidase (murein5px4px4p) (periplasm) (EC 3.4.16.4), encoded by WP_068860498.1.

Genes: WP_068857414.1, WP_068858071.1, WP_068858193.1, WP_068860479.1, WP_068860498.1, WP_068857490.1, WP_068861014.1

Subsystem: Murein Biosynthesis